Polypeptide chain elongation in Tistlia consotensis USBA 355

Class: Protein biosynthesis. Proteins placed by automatic annotation (unreviewed entries).

Other members. Genes: efp (SAMN05428998_11181, A0A1Y6C2B0)
